Fatty Acid Oxidation (Butanoate) (PW379531)

Organism: Prevotella copri
Category: Metabolic
Propagated by homology from PW001017

Reactions among these elements
1. Butyryl-CoA + an oxidized electron-transfer flavoprotein  + Hydrogen Ion => Crotonoyl-CoA + Reduced electron-transfer flavoprotein

Compounds and other labels in the diagram
3-Hydroxybutyryl-CoA; Acetoacetyl-CoA; Acetyl-CoA; Adenosine monophosphate; Adenosine triphosphate; an oxidized electron-transfer flavoprotein ; Butyric acid; Butyryl-CoA; Coenzyme A; Crotonoyl-CoA; Hydrogen Ion; NAD; NADH; Reduced electron-transfer flavoprotein; Water

Description
Fatty acid oxidation is also known as beta-oxidation. Fatty acids are an important energy source because they are anhydrous and can be reduced. Fatty acids are good sources of energy as they yield more energy than carbohydrates. The fatty acid oxidation pathway degrades fatty acids into acetyl-CoA under anaerobic and aerobic conditions. Enzymes of this pathway can process short and long chain fatty acids. The first step in the pathway is the conversion of acyl-CoA to enoyl-CoA. The pathway continues in a cycle, each turn removing two carbon atoms from the input acyl-CoA to produce acetyl-CoA. Each turn also produces NADH.